One subsystem of EMBL GEMs Desulfovibrio gracilis DSM 16080, a genome-scale metabolic model of Desulfovibrio gracilis DSM 16080: 49 reactions and 54 genes.
The model file names no subsystems; reactions are grouped by the subsystem or pathway that their identifiers have in BiGG, VMH, KEGG or MetaCyc, so a group may be only a fragment of its pathway.

1. 2 Phosphoglycolate transport inout via proton symport
   H+ [extracellular space] + 2-Phosphoglycolate [extracellular space] <=> 2-Phosphoglycolate [cytosol] + H+ [cytosol]

2. 4 aminobenzoate extracellular to cytosol
   4-Aminobenzoate [extracellular space] <=> 4-Aminobenzoate [cytosol]

3. L-alanine transport via ABC system
   ATP [cytosol] + H2O [cytosol] + L-Alanine [extracellular space] => ADP [cytosol] + L-Alanine [cytosol] + H+ [cytosol] + Phosphate [cytosol]
   Genes: (WP_078715619.1 and WP_078715620.1 and WP_078716015.1 and WP_078716017.1 and WP_078716397.1) or (WP_078715761.1 and WP_078715762.1 and WP_078715764.1 and WP_078716016.1 and WP_078716395.1)

4. L-arabinose transport via ABC system, EC 3.6.3.17
   ATP [cytosol] + H2O [cytosol] + L-Arabinose [extracellular space] => ADP [cytosol] + L-Arabinose [cytosol] + H+ [cytosol] + Phosphate [cytosol]

5. L-arabinose transport via proton symport
   L-Arabinose [extracellular space] + H+ [extracellular space] <=> L-Arabinose [cytosol] + H+ [cytosol]
   Genes: WP_078717435.1

6. Cadmium transport out via ABC system, EC 3.6.3.46
   ATP [cytosol] + Cadmium [cytosol] + H2O [cytosol] => ADP [cytosol] + H+ [cytosol] + Phosphate [cytosol] + Cadmium [extracellular space]
   Genes: WP_078715721.1

7. Citrulline reversible transport via proton symport
   H+ [extracellular space] + L-Citrulline [extracellular space] <=> L-Citrulline [cytosol] + H+ [cytosol]

8. Cytosine transport in via proton symport
   Cytosine [extracellular space] + H+ [extracellular space] => Cytosine [cytosol] + H+ [cytosol]
   Genes: WP_078717554.1

9. Copper export via ATPase, EC 3.6.3.4
   ATP [cytosol] + Cu2+ [cytosol] + H2O [cytosol] => ADP [cytosol] + H+ [cytosol] + Phosphate [cytosol] + Cu2+ [extracellular space]
   Genes: WP_078718315.1

10. Dodecanoate transport via proton symport
   Dodecanoate (n-C12:0) [periplasm] + H+ [periplasm] => Dodecanoate (n-C12:0) [cytosol] + H+ [cytosol]

11. Iron (II) transport via ABC system
   ATP [cytosol] + H2O [cytosol] + Fe2+ [extracellular space] => ADP [cytosol] + Fe2+ [cytosol] + H+ [cytosol] + Phosphate [cytosol]
   Genes: WP_078717658.1 or (WP_078717658.1 and WP_078717659.1)

12. D-fructose transport via PEP:Pyr PTS
   Phosphoenolpyruvate [cytosol] + D-Fructose [extracellular space] => D-Fructose 1-phosphate [cytosol] + Pyruvate [cytosol]
   Genes: WP_078716688.1 or (WP_078716688.1 and WP_078717752.1 and WP_078717807.1)

13. D galactose transport in via proton symport
   D-Galactose [extracellular space] + H+ [extracellular space] => D-Galactose [cytosol] + H+ [cytosol]
   Genes: WP_078717435.1

14. D-gluconate transport via proton symport, reversible
   D-Gluconate [extracellular space] + H+ [extracellular space] <=> D-Gluconate [cytosol] + H+ [cytosol]

15. D-glucuronate transport via proton symport, reversible
   D-Glucuronate [extracellular space] + H+ [extracellular space] <=> D-Glucuronate [cytosol] + H+ [cytosol]

16. L-glutamine transport via ABC system, EC 3.6.3.21
   ATP [cytosol] + H2O [cytosol] + L-Glutamine [extracellular space] => ADP [cytosol] + L-Glutamine [cytosol] + H+ [cytosol] + Phosphate [cytosol]
   Genes: (WP_078716120.1 and WP_078716121.1 and WP_078716122.1) or (WP_078716531.1 and WP_078716532.1 and WP_078716627.1 and WP_078716629.1)

17. L-glutamate transport via ABC system, EC 3.6.3.21
   ATP [cytosol] + H2O [cytosol] + L-Glutamate [extracellular space] => ADP [cytosol] + L-Glutamate [cytosol] + H+ [cytosol] + Phosphate [cytosol]
   Genes: WP_078715795.1 and WP_078716120.1

18. Glycine betaine transport via ABC system
   ATP [cytosol] + H2O [cytosol] + Glycine betaine [extracellular space] => ADP [cytosol] + Glycine betaine [cytosol] + H+ [cytosol] + Phosphate [cytosol]
   Genes: WP_078716155.1 and WP_078716156.1 and WP_078716157.1

19. Glycine betaine transport via proton symport, reversible
   Glycine betaine [extracellular space] + H+ [extracellular space] <=> Glycine betaine [cytosol] + H+ [cytosol]
   Genes: WP_078717070.1 or WP_078717433.1

20. Hexadecanoate transport via proton symport
   H+ [periplasm] + Hexadecanoate (n-C16:0) [periplasm] => H+ [cytosol] + Hexadecanoate (n-C16:0) [cytosol]
   Genes: WP_078716603.1

21. Indoleacetaldehyde transport  extracellular
   Indole 3 acetaldehyde [cytosol] <=> Indole 3 acetaldehyde [extracellular space]

22. L-isoleucine transport via ABC system
   ATP [cytosol] + H2O [cytosol] + L-Isoleucine [extracellular space] => ADP [cytosol] + H+ [cytosol] + L-Isoleucine [cytosol] + Phosphate [cytosol]
   Genes: (WP_078715619.1 and WP_078715620.1 and WP_078716015.1 and WP_078716017.1 and WP_078716397.1) or (WP_078715761.1 and WP_078715762.1 and WP_078715764.1 and WP_078716016.1 and WP_078716395.1)

23. Inositol transport in via ABC transport
   ATP [cytosol] + H2O [cytosol] + Myo-Inositol [extracellular space] => ADP [cytosol] + H+ [cytosol] + Myo-Inositol [cytosol] + Phosphate [cytosol]

24. Inositol transport in via proton symport
   H+ [extracellular space] + Myo-Inositol [extracellular space] <=> H+ [cytosol] + Myo-Inositol [cytosol]
   Genes: WP_078715726.1 or WP_078717435.1

25. Potassium transport via uniport (facilitated diffusion)
   Potassium [extracellular space] => Potassium [cytosol]
   Genes: WP_078716817.1

26. L-leucine transport via ABC system
   ATP [cytosol] + H2O [cytosol] + L-Leucine [extracellular space] => ADP [cytosol] + H+ [cytosol] + L-Leucine [cytosol] + Phosphate [cytosol]
   Genes: (WP_078715619.1 and WP_078715620.1 and WP_078716015.1 and WP_078716017.1 and WP_078716397.1) or (WP_078715761.1 and WP_078715762.1 and WP_078715764.1 and WP_078716016.1 and WP_078716395.1)

27. L lysine transport out via proton antiport reversible
   L-Lysine [cytosol] + H+ [extracellular space] => H+ [cytosol] + L-Lysine [extracellular space]
   Genes: WP_078716192.1 or WP_078718344.1

28. Malate HNa lactate antiporter
   L-Lactate [cytosol] + Sodium [cytosol] + 2 H+ [extracellular space] + L-Malate [extracellular space] => 2 H+ [cytosol] + L-Malate [cytosol] + L-Lactate [extracellular space] + Sodium [extracellular space]
   Genes: WP_078715980.1

29. Maltose transport via ABC system, EC 3.6.3.19
   ATP [cytosol] + H2O [cytosol] + Maltose [extracellular space] => ADP [cytosol] + H+ [cytosol] + Maltose [cytosol] + Phosphate [cytosol]

30. L-methionine transport via ABC system
   ATP [cytosol] + H2O [cytosol] + L-Methionine [extracellular space] => ADP [cytosol] + H+ [cytosol] + L-Methionine [cytosol] + Phosphate [cytosol]

31. Magnesium transport in/out via permease (no H+)
   Magnesium [extracellular space] => Magnesium [cytosol]
   Genes: WP_078716988.1

32. Ammonia ireversible transport (periplasm)
   H+ [periplasm] + Ammonium [periplasm] => H+ [cytosol] + Ammonium [cytosol]
   Genes: WP_078715828.1

33. Nickel transport via ABC system, EC 3.6.3.24
   ATP [cytosol] + H2O [cytosol] + Nickel [extracellular space] => ADP [cytosol] + H+ [cytosol] + Nickel [cytosol] + Phosphate [cytosol]

34. Nitrate transport in via proton symport
   H+ [extracellular space] + Nitrate [extracellular space] => H+ [cytosol] + Nitrate [cytosol]

35. O-antigen unit (O5) translocase
   H+ [periplasm] + Undecaprenyl diphosphate galactose-rhamnose-mannose-abequose-acetyl [cytosol] => H+ [cytosol] + Undecaprenyl diphosphate galactose-rhamnose-mannose-abequose-acetyl [periplasm]

36. O-antigen unit (O5) translocase
   Undecaprenyl diphosphate galactose-rhamnose-mannose-abequose-acetyl [periplasm] => Undecaprenyl diphosphate galactose-rhamnose-mannose-abequose-acetyl [extracellular space]

37. Octadecanoate transport via proton symport
   H+ [periplasm] + Octadecanoate (n-C18:0) [periplasm] => H+ [cytosol] + Octadecanoate (n-C18:0) [cytosol]
   Genes: WP_078715874.1

38. Octadecenoate transport via proton symport
   H+ [periplasm] + Octadecenoate (n-C18:1) [periplasm] => H+ [cytosol] + Octadecenoate (n-C18:1) [cytosol]
   Genes: WP_078715874.1

39. PACt2r
   H+ [extracellular space] + Phenylacetic acid [extracellular space] <=> H+ [cytosol] + Phenylacetic acid [cytosol]

40. Phosphate transport via ABC system, EC 3.6.3.27
   ATP [cytosol] + H2O [cytosol] + Phosphate [extracellular space] => ADP [cytosol] + H+ [cytosol] + 2 Phosphate [cytosol]
   Genes: WP_078718302.1 or (WP_078717905.1 and WP_078717906.1 and WP_078717911.1 and WP_078718302.1)

41. L-proline transport via ABC system
   ATP [cytosol] + H2O [cytosol] + L-Proline [extracellular space] => ADP [cytosol] + H+ [cytosol] + Phosphate [cytosol] + L-Proline [cytosol]
   Genes: WP_078716155.1 and WP_078716156.1 and WP_078716157.1

42. Putrescine transport via ABC system, EC 3.6.3.31
   ATP [cytosol] + H2O [cytosol] + Putrescine [extracellular space] => ADP [cytosol] + H+ [cytosol] + Phosphate [cytosol] + Putrescine [cytosol]
   Genes: WP_078716943.1 and WP_078716944.1 and WP_078716945.1 and WP_078717009.1

43. Sulfate transport in via proton symport
   H+ [extracellular space] + Sulfate [extracellular space] => H+ [cytosol] + Sulfate [cytosol]
   Genes: WP_078716861.1

44. Spermidine transport via ABC system, EC 3.6.3.31
   ATP [cytosol] + H2O [cytosol] + Spermidine [extracellular space] => ADP [cytosol] + H+ [cytosol] + Phosphate [cytosol] + Spermidine [cytosol]
   Genes: WP_078716943.1 and WP_078716944.1 and WP_078716945.1 and WP_078717009.1

45. Tartrate/succinate antiporter
   Succinate [cytosol] + L-tartrate [extracellular space] <=> L-tartrate [cytosol] + Succinate [extracellular space]
   Genes: WP_078715739.1

46. Uracil transport in via proton symport
   H+ [extracellular space] + Uracil [extracellular space] => H+ [cytosol] + Uracil [cytosol]
   Genes: WP_078716235.1

47. Urate permease
   H+ [extracellular space] + Urate [extracellular space] <=> H+ [cytosol] + Urate [cytosol]

48. L-valine transport via ABC system
   ATP [cytosol] + H2O [cytosol] + L-Valine [extracellular space] => ADP [cytosol] + H+ [cytosol] + Phosphate [cytosol] + L-Valine [cytosol]
   Genes: (WP_078715619.1 and WP_078715620.1 and WP_078716015.1 and WP_078716017.1 and WP_078716397.1) or (WP_078715761.1 and WP_078715762.1 and WP_078715764.1 and WP_078716016.1 and WP_078716395.1)

49. Xanthine transport in via proton symport
   H+ [extracellular space] + Xanthine [extracellular space] => H+ [cytosol] + Xanthine [cytosol]
   Genes: WP_078716623.1 or WP_078717211.1

Genes: WP_078715619.1, WP_078715620.1, WP_078716015.1, WP_078716017.1, WP_078716397.1, WP_078715761.1, WP_078715762.1, WP_078715764.1, WP_078716016.1, WP_078716395.1, WP_078717435.1, WP_078715721.1, WP_078717554.1, WP_078718315.1, WP_078717658.1, WP_078717659.1, WP_078716688.1, WP_078717752.1, WP_078717807.1, WP_078716120.1, WP_078716121.1, WP_078716122.1, WP_078716531.1, WP_078716532.1, WP_078716627.1, WP_078716629.1, WP_078715795.1, WP_078716155.1, WP_078716156.1, WP_078716157.1, WP_078717070.1, WP_078717433.1, WP_078716603.1, WP_078715726.1, WP_078716817.1, WP_078716192.1, WP_078718344.1, WP_078715980.1, WP_078716988.1, WP_078715828.1, WP_078715874.1, WP_078718302.1, WP_078717905.1, WP_078717906.1, WP_078717911.1, WP_078716943.1, WP_078716944.1, WP_078716945.1, WP_078717009.1, WP_078716861.1, WP_078715739.1, WP_078716235.1, WP_078716623.1, WP_078717211.1

Subsystem: Transport